One subsystem of Gut microbiome atlas model msp_0492, a genome-scale metabolic model of unclassified Clostridiales 6 (metagenomic species pangenome msp_0492): 61 reactions.
The model file names no subsystems; reactions are grouped by the subsystem or pathway that their identifiers have in BiGG, VMH, KEGG or MetaCyc, so a group may be only a fragment of its pathway.

1. ATP phosphohydrolase (protein-secreting), EC 3.6.1.3, 3.6.1.5, 3.6.1.8, 3.6.1.15, 3.6.3.1, 3.6.3.2, 3.6.3.3, 3.6.3.4, 3.6.3.5, 3.6.3.6, 3.6.3.7, 3.6.3.8, 3.6.3.9, 3.6.3.10, 3.6.3.11, 3.6.3.12, 3.6.3.14, 3.6.3.15, 3.6.3.16, 3.6.3.17, 3.6.3.18, 3.6.3.19, 3.6.3.20, 3.6.3.21, 3.6.3.22, 3.6.3.23, 3.6.3.24, 3.6.3.25, 3.6.3.26, 3.6.3.27, 3.6.3.28, 3.6.3.29, 3.6.3.30, 3.6.3.31, 3.6.3.32, 3.6.3.33, 3.6.3.34, 3.6.3.35, 3.6.3.36, 3.6.3.37, 3.6.3.38, 3.6.3.39, 3.6.3.40, 3.6.3.41, 3.6.3.42, 3.6.3.43, 3.6.3.44, 3.6.3.46, 3.6.3.47, 3.6.3.48, 3.6.3.49, 3.6.3.50, 3.6.3.51, 3.6.3.52, 3.6.3.53, 3.6.4.1, 3.6.4.2, 3.6.4.3, 3.6.4.4, 3.6.4.5, 3.6.4.6, 3.6.4.7, 3.6.4.8, 3.6.4.9, 3.6.4.10, 3.6.4.11, 3.6.1.-
   H2O + ATP => ADP + Phosphate + H+  (cytosol)

2. ATP:AMP phosphotransferase, EC 2.7.4.3
   ATP + AMP <=> 2 ADP  (cytosol)

3. ATP:carbamate phosphotransferase, EC 2.7.2.2
   ATP + CO2 + NH3 <=> ADP + H+ + Carbamoylphosphate  (cytosol)

4. Adenosine 5'-monophosphate phosphohydrolase, EC 3.1.3.5, 3.1.3.5
   H2O + AMP => Phosphate + H+ + Adenosine  (cytosol)

5. ATP:adenosine 5'-phosphotransferase, EC 2.7.1.20, 2.7.1.74
   ATP + Adenosine => ADP + AMP  (cytosol)

6. Adenosine:orthophosphate ribosyltransferase, EC 2.4.2.1
   Phosphate + H+ + Adenosine <=> Adenine + Ribose 1-phosphate  (cytosol)

7. AMP:pyrophosphate phosphoribosyltransferase, EC 2.4.2.7, 2.4.2.8
   PRPP + Adenine => PPi + AMP  (cytosol)

8. Adenine aminohydrolase, EC 3.5.4.2
   H2O + H+ + Adenine => NH3 + HYXN  (cytosol)

9. IMP:pyrophosphate phosphoribosyltransferase, EC 2.4.2.8
   PRPP + HYXN => PPi + IMP  (cytosol)

10. Inosine 5'-monophosphate phosphohydrolase, EC 3.1.3.5, 3.1.3.5
   H2O + IMP => Phosphate + H+ + Inosine  (cytosol)

11. inosine:orthophosphate ribosyltransferase, EC 2.4.2.1, 2.4.2.15
   Phosphate + H+ + Inosine <=> HYXN + Ribose 1-phosphate  (cytosol)

12. Xanthine:NAD+ oxidoreductase, EC 1.17.1.4, 1.1.1.204
   H2O + NAD + HYXN <=> NADH + H+ + XAN  (cytosol)

13. xanthine:NAD+ oxidoreductase, EC 1.17.1.4, 1.1.1.204
   H2O + NAD + XAN => NADH + H+ + Urate  (cytosol)

14. XMP:pyrophosphate phosphoribosyltransferase, EC 2.4.2.22, 2.4.2.8
   PRPP + XAN => PPi + XMP  (cytosol)

15. IMP:NAD+ oxidoreductase, EC 1.1.1.205
   H2O + NAD + IMP <=> NADH + H+ + XMP  (cytosol)

16. Xanthosine-5'-phosphate:ammonia ligase (AMP-forming), EC 6.3.4.1, 6.3.5.2
   ATP + NH3 + XMP <=> PPi + AMP + H+ + GMP  (cytosol)

17. ATP:(d)GMP phosphotransferase, EC 2.7.4.8
   ATP + GMP <=> ADP + GDP  (cytosol)

18. Guanosine 5'-monophosphate phosphohydrolase, EC 3.1.3.5, 3.1.3.5
   H2O + GMP => Phosphate + H+ + Guanosine  (cytosol)

19. guanosine:orthophosphate ribosyltransferase, EC 2.4.2.1, 2.4.2.15
   Phosphate + H+ + Guanosine <=> Guanine + Ribose 1-phosphate  (cytosol)

20. GMP:pyrophosphate phosphoribosyltransferase, EC 2.4.2.7, 2.4.2.8, 2.4.2.22
   PRPP + Guanine => PPi + GMP  (cytosol)

21. Deoxyguanosine:orthophosphate ribosyltransferase, EC 2.4.2.1, 2.4.2.4
   Phosphate + H+ + Deoxyguanosine <=> Guanine + deoxyribose-1-phosphate  (cytosol)

22. Deoxyadenosine:orthophosphate ribosyltransferase, EC 2.4.2.1, 2.4.2.4
   Phosphate + H+ + Deoxyadenosine <=> Adenine + deoxyribose-1-phosphate  (cytosol)

23. Deoxyinosine:orthophosphate ribosyltransferase, EC 2.4.2.1, 2.4.2.4
   Phosphate + H+ + Deoxyinosine <=> HYXN + deoxyribose-1-phosphate  (cytosol)

24. Xanthosine:orthophosphate ribosyltransferase, EC 2.4.2.1
   Phosphate + H+ + Xanthosine <=> XAN + Ribose 1-phosphate  (cytosol)

25. Xanthosine-5'-phosphate:L-glutamine amido-ligase (AMP-forming), EC 6.3.5.2
   H2O + ATP + L-Glutamine + XMP => PPi + AMP + L-Glutamate + H+ + GMP  (cytosol)

26. Xanthosine 5'-phosphate phosphohydrolase, EC 3.1.3.5, 3.1.3.5
   H2O + XMP => Phosphate + H+ + Xanthosine  (cytosol)

27. IMP 1,2-hydrolase (decyclizing), EC 3.5.4.10
   H2O + IMP <=> FAICAR  (cytosol)

28. IMP:L-aspartate ligase (GDP-forming), EC 6.3.4.4
   GTP + L-Aspartate + IMP <=> Phosphate + GDP + 2 H+ + Adenylosuccinate  (cytosol)

29. N6-(1,2-Dicarboxyethyl)AMP AMP-lyase, EC 4.3.2.2
   Adenylosuccinate <=> AMP + Fumarate  (cytosol)

30. 1-(5'-Phosphoribosyl)-5-amino-4-(N-succinocarboxamide)-imidazole, EC 4.3.2.2
   SAICAR <=> Fumarate + AICAR  (cytosol)

31. 10-Formyltetrahydrofolate:5'-phosphoribosyl-5-amino-4-, EC 2.1.2.3
   10-Formyltetrahydrofolate + AICAR => Tetrahydrofolate + FAICAR  (cytosol)

32. P1,P4-Bis(5'-adenosyl) tetraphosphate nucleotidohydrolase, EC 3.6.1.17
   H2O + AppppA => ATP + AMP  (cytosol)

33. Guanosine 5'-triphosphate pyrophosphohydrolase, EC 3.6.1.8, 3.6.1.19
   H2O + GTP => PPi + GMP  (cytosol)

34. ATP:GTP 3'-pyrophosphotransferase, EC 2.7.6.5
   ATP + GTP => AMP + Guanosine 5'-triphosphate,3'-diphosphate  (cytosol)

35. GTP:pyruvate O2-phosphotransferase, EC 2.7.1.40
   GDP + Phosphoenolpyruvate => Pyruvate + GTP  (cytosol)

36. Inosine 5'-triphosphate pyrophosphohydrolase, EC 3.6.1.8, 3.6.1.19
   H2O + ITP => PPi + IMP  (cytosol)

37. ADPribose ribophosphohydrolase, EC 3.6.1.13
   H2O + ADPribose => AMP + ribose-5-phosphate  (cytosol)

38. 5-Phosphoribosylamine:pyrophosphate phosphoribosyltransferase, EC 2.4.2.14
   H2O + L-Glutamine + PRPP => PPi + L-Glutamate + 5-Phosphoribosylamine  (cytosol)

39. 5-Phospho-D-ribosylamine:glycine ligase (ADP-forming), EC 6.3.4.13
   ATP + Glycine + 5-Phosphoribosylamine => ADP + Phosphate + H+ + GAR  (cytosol)

40. 10-Formyltetrahydrofolate:5'-phosphoribosylglycinamide, EC 2.1.2.2
   10-Formyltetrahydrofolate + GAR => H+ + Tetrahydrofolate + N-Formyl-GAR  (cytosol)

41. 5'-Phosphoribosylformylglycinamide:L-glutamine amido-ligase, EC 6.3.5.3
   H2O + ATP + L-Glutamine + N-Formyl-GAR => ADP + Phosphate + L-Glutamate + H+ + 5'-Phosphoribosylformylglycinamidine  (cytosol)

42. 2-(Formamido)-N1-(5-phosphoribosyl)acetamidine cyclo-ligase, EC 6.3.3.1
   ATP + 5'-Phosphoribosylformylglycinamidine <=> ADP + Phosphate + H+ + AIR  (cytosol)

43. P1,P4-Bis(5'-nucleosyl)-tetraphosphate nucleotidohydrolase, EC 3.6.1.17
   H2O + GppppG => GTP + GMP  (cytosol)

44. allantoate amidinohydrolase (decarboxylating), EC 3.5.3.9
   H2O + 2 H+ + Allantoate => CO2 + NH3 + Ureidoglycine  (cytosol)

45. P1,P4-Bis(5'-nucleosyl)-tetraphosphate nucleotidohydrolase, EC 3.6.1.17
   H2O + XppppX => XMP + XTP  (cytosol)

46. XTP pyrophosphohydrolase, EC 3.6.1.19
   H2O + XTP => PPi + XMP  (cytosol)

47. 2'-Deoxyinosine-5'-triphosphate pyrophosphohydrolase, EC 3.6.1.19
   H2O + dITP => PPi + dIMP  (cytosol)

48. 2',3'-Cyclic AMP 3'-nucleotidohydrolase, EC 3.1.4.16
   H2O + 2',3'-Cyclic AMP => 3'-AMP  (cytosol)

49. 3'-Adenosine monophosphate phosphohydrolase, EC 3.1.3.6
   H2O + 3'-AMP => Phosphate + H+ + Adenosine  (cytosol)

50. (S)(+)-Allantoin racemase, EC 5.1.99.3
   Allantoin <=> (R)-Allantoin  (cytosol)

51. 1-(5'-Phosphoribosyl)-5-amino-4-imidazolecarboxamide:pyrophosphate, EC 2.4.2.7
   PRPP + 5-Amino-4-imidazolecarboxyamide => PPi + AICAR  (cytosol)

52. 1-(5-Phosphoribosyl)-5-amino-4-carboxyimidazole:L-aspartate ligase, EC 6.3.2.6
   ATP + L-Aspartate + 5'-Phosphoribosyl-4-carboxy-5-aminoimidazole => ADP + Phosphate + 2 H+ + SAICAR  (cytosol)

53. 2',3'-Cyclic GMP 3'-nucleotidohydrolase, EC 3.1.4.16
   H2O + 2',3'-Cyclic GMP => Gp  (cytosol)

54. Guanosine 3'-phosphate phosphohydrolase, EC 3.1.3.6
   H2O + Gp => Phosphate + H+ + Guanosine  (cytosol)

55. 5-carboxyamino-1-(5-phospho-D-ribosyl)imidazole carboxymutase, EC 5.4.99.18
   5'-Phosphoribosyl-4-carboxy-5-aminoimidazole => H+ + 5-phosphoribosyl-5-carboxyaminoimidazole  (cytosol)

56. Ribonucleotide reductase: GTP, EC 1.17.4.2
   GTP + trdrd => H2O + dGTP + trdox  (cytosol)

57. 2'-Deoxyguanosine 5'-triphosphate pyrophosphohydrolase, EC 3.6.1.19
   H2O + dGTP => PPi + dGMP  (cytosol)

58. 2'-Deoxyguanosine 5'-monophosphate phosphohydrolase, EC 3.1.3.5, 3.1.3.5
   H2O + dGMP => Phosphate + H+ + Deoxyguanosine  (cytosol)

59. dGTP triphosphohydrolase, EC 3.1.5.1
   H+ + Deoxyguanosine + Triphosphate => H2O + dGTP  (cytosol)

60. ATP:(d)GMP phosphotransferase, EC 2.7.4.12, 2.7.4.8
   ATP + dGMP <=> ADP + dGDP  (cytosol)

61. dATP:pyruvate O2-phosphotransferase, EC 2.7.1.40
   Phosphoenolpyruvate + dGDP => Pyruvate + dGTP  (cytosol)

Subsystem: Purine metabolism